MapMan bin: RNA biosynthesis > RNA polymerase II-dependent transcription > transcription elongation > SPT6-IWS1 transcription elongation complex > component SPT6
Species: Medicago truncatula
Database: MapMan bin assignment (PLAZA 5.0)
Identifier: 15.3.5.4.1
Parent bin: RNA biosynthesis > RNA polymerase II-dependent transcription > transcription elongation > SPT6-IWS1 transcription elongation complex

Genes assigned to this bin (3):
- Medtr7g087460
- Medtr7g088700
- Medtr7g087475
